# Solute transport > carrier-mediated transport > APC superfamily > AAAP family > amino acid transporter (LHT)

Organism: Petunia axillaris
Source: MapMan bin assignment (PLAZA 5.0)

Genes assigned to this bin (15):
Peaxi162Scf00089g00325, Peaxi162Scf00128g00841, Peaxi162Scf00362g00351, Peaxi162Scf00380g00711, Peaxi162Scf00420g00350, Peaxi162Scf00464g00048, Peaxi162Scf00464g00435, Peaxi162Scf00597g00046, Peaxi162Scf00700g00153, Peaxi162Scf00756g00019, Peaxi162Scf00797g00111, Peaxi162Scf00875g00228, Peaxi162Scf00875g00229, Peaxi162Scf01481g00036, Peaxi162Scf01514g00025

Identifier: 24.2.3.4.2
Parent bin: Solute transport > carrier-mediated transport > APC superfamily > AAAP family
